# Starch and sucrose metabolism - Thermoleptolyngbya oregonensis
KEGG pathway tog00500
Organism: Thermoleptolyngbya oregonensis (Prokaryotes > Bacteria > Cyanobacteriota > Thermoleptolyngbya)
Genes are placed on KEGG's reference pathway by orthology. The organism may not use every step.
Class: Metabolism > Carbohydrate metabolism

Glycogen biosynthesis, glucose-1P => glycogen/starch (module M00854, complete in this genome):
Step 1: D-Glucose 1-phosphate => UDP-glucose. Reaction R00289. No gene is listed for this step.
Step 2: UDP-glucose => Amylose. Reaction R00292. No gene is listed for this step.
Step 3: From the substrate of step 1: D-Glucose 1-phosphate => ADP-glucose. ATP + D-Glucose 1-phosphate <=> Diphosphate + ADP-glucose (R00948, EC 2.7.7.27). Catalysed by glucose-1-phosphate adenylyltransferase: HNI00_16145.
Step 4: ADP-glucose => Amylose. ADP-glucose + Amylose <=> ADP + Amylose (R02421, EC 2.4.1.21). Catalysed by starch synthase: glgA (HNI00_06750), glgA (HNI00_14650).
Step 5: Amylose <=> Starch (R02110, EC 2.4.1.18). Catalysed by 1,4-alpha-glucan branching enzyme: HNI00_00455, glgB (HNI00_12725); 1,4-alpha-glucan branching enzyme: HNI00_08380.

Glycogen degradation, glycogen => glucose-6P (module M00855, partly present):
Step 1: Starch => D-Glucose 1-phosphate. Starch + Orthophosphate <=> Amylose + D-Glucose 1-phosphate (R02111, EC 2.4.1.1). Catalysed by glycogen phosphorylase: HNI00_01320, glgP (HNI00_10550), glgP (HNI00_14020), HNI00_17980; 4-alpha-glucanotransferase: malQ (HNI00_09630).
Step 2: D-Glucose 1-phosphate <=> D-Glucose 6-phosphate (R08639, EC 5.4.2.2). Catalysed by phosphoglucomutase: HNI00_13550.

Further reactions:
  D-Glucose 1-phosphate => CDP-glucose. CTP + D-Glucose 1-phosphate <=> Diphosphate + CDP-glucose (R00956, EC 2.7.7.33). Catalysed by glucose-1-phosphate cytidylyltransferase: rfbF (HNI00_11155).
  D-Glucose => D-Glucose 6-phosphate. ATP + D-Glucose <=> ADP + D-Glucose 6-phosphate (R00299, EC 2.7.1.2). Catalysed by glucokinase: HNI00_03745; glucokinase: HNI00_21495.
  D-Glucose 6-phosphate <=> D-Fructose 6-phosphate (R00771, EC 5.3.1.9). Catalysed by glucose-6-phosphate isomerase: HNI00_03130.
  Cellobiose => D-Glucose. Cellobiose + H2O <=> 2 D-Glucose (R00306, EC 3.2.1.21). Catalysed by beta-glucosidase: HNI00_13270; beta-glucosidase: HNI00_02785.
  Cellulose => Cellodextrin. Cellulose + H2O <=> Cellulose + Cellodextrin (R11307, EC 3.2.1.4). Catalysed by endoglucanase: HNI00_06815, HNI00_21095.
  Cellodextrin => Cellobiose + D-Glucose. Cellodextrin + (n-2) H2O <=> (n-2) D-Glucose + Cellobiose (R02887, EC 3.2.1.21). Catalysed by beta-glucosidase: HNI00_13270; beta-glucosidase: HNI00_02785.
  Cellodextrin <=> Cellobiose (R11308, EC 3.2.1.4). Catalysed by endoglucanase: HNI00_06815, HNI00_21095.
  Starch <=> Dextrin + Maltose (R02112, EC 3.2.1.1, 3.2.1.133). Catalysed by alpha-amylase: HNI00_02285, HNI00_13415; cyclomaltodextrinase / maltogenic alpha-amylase / neopullulanase: HNI00_11550.
  Maltose => D-Glucose + Amylose. Amylose + n D-Glucose <=> n Maltose (R05196, EC 2.4.1.25). Catalysed by 4-alpha-glucanotransferase: malQ.
  Cyclomaltodextrin => Maltodextrin. Cyclomaltodextrin + H2O <=> Maltodextrin (R03122, EC 3.2.1.54). Catalysed by cyclomaltodextrinase / maltogenic alpha-amylase / neopullulanase: HNI00_11550.
  Maltodextrin => Maltose. Maltodextrin + H2O <=> Maltose (R11262, EC 3.2.1.1, 3.2.1.133). Catalysed by alpha-amylase: HNI00_02285, HNI00_13415; cyclomaltodextrinase / maltogenic alpha-amylase / neopullulanase: HNI00_11550.
  UDP-glucose => Sucrose 6'-phosphate. UDP-glucose + D-Fructose 6-phosphate <=> UDP + Sucrose 6'-phosphate (R00766, EC 2.4.1.14). Catalysed by sucrose-phosphate synthase: HNI00_01710.
  Sucrose 6'-phosphate => Sucrose. Sucrose 6'-phosphate + H2O <=> Sucrose + Orthophosphate (R00805, EC 3.1.3.24). Catalysed by sucrose-6-phosphatase: HNI00_18905.
  D-Fructose => D-Fructose 6-phosphate. ATP + D-Fructose <=> ADP + D-Fructose 6-phosphate (R00760, EC 2.7.1.4). Catalysed by fructokinase: HNI00_12185.
  beta-D-Glucoside => D-Glucose. beta-D-Glucoside + H2O <=> D-Glucose + ROH (R03527, EC 3.2.1.21). Catalysed by beta-glucosidase: HNI00_13270; beta-glucosidase: HNI00_02785.

Modules complete in this genome:
  Glycogen biosynthesis, glucose-1P => glycogen/starch (M00854)
